Organism: Lolium perenne
Source: MapMan bin assignment (PLAZA 5.0)

Regulatory (1):
V3.Lp_chr2_0G5384

Regulatory (1):
V3.Lp_chr3_0G19042

Biogenesis GTPase (1):
V3.Lp_chr4_0G2402

MapMan bin: Protein biosynthesis > organelle machinery > mitochondrial ribosome > mitochondrial ribosome-associated proteins
Identifier: 17.7.1.3
Parent bin: Protein biosynthesis > organelle machinery > mitochondrial ribosome
Child terms with annotated genes: Protein biosynthesis > organelle machinery > mitochondrial ribosome > mitochondrial ribosome-associated proteins > regulatory protein (PNM1) (1); Protein biosynthesis > organelle machinery > mitochondrial ribosome > mitochondrial ribosome-associated proteins > regulatory protein (PPR336) (1); Protein biosynthesis > organelle machinery > mitochondrial ribosome > mitochondrial ribosome-associated proteins > ribosome biogenesis GTPase (SIN2) (1)
